NAD(+) biosynthesis in Muricoccus pecuniae

Class: Cofactor biosynthesis. Proteins placed by automatic annotation (unreviewed entries).

Sub-pathway: deamido-NAD(+) from nicotinate D-ribonucleotide
Step 1 of 1: nicotinate-nucleotide adenylyltransferase (EC 2.7.7.18). Genes: nadD (FHS87_001206, A0A840Y0R3)
  nicotinate beta-D-ribonucleotide + ATP + H(+) = deamido-NAD(+) + diphosphate [RHEA:22860]

Sub-pathway: NAD(+) from deamido-NAD(+) (L-Gln route)
Step 1 of 1: NAD(+) synthase (glutamine-hydrolyzing) (EC 6.3.5.1). Genes: nadE (FHS87_001199, A0A840YGW8)
  deamido-NAD(+) + L-glutamine + ATP + H2O = L-glutamate + AMP + diphosphate + NAD(+) + H(+) [RHEA:24384]

Sub-pathway: iminoaspartate from L-aspartate (dehydrogenase route)
Step 1 of 1: aspartate dehydrogenase (EC 1.4.1.21). Genes: nadX (FHS87_002655, A0A840YJY6)
  L-aspartate + NADP(+) + H2O = oxaloacetate + NH4(+) + NADPH + H(+) [RHEA:11784]
  L-aspartate + NAD(+) + H2O = oxaloacetate + NH4(+) + NADH + H(+) [RHEA:11788]
